Peroxisome - Sneathiella marina
KEGG pathway snea04146
Organism: Sneathiella marina (Prokaryotes > Bacteria > Alphaproteobacteria > Sneathiella)
The steps and any description are KEGG's general ones. This genome's genes are matched to them by orthology.
Class: Cellular Processes > Transport and catabolism

Genes:
  NBZ79_15880: CoA transferase [K01796; EC 5.1.99.4]
  NBZ79_01400: AMP-binding protein [K01897; EC 6.2.1.3]
  NBZ79_02330: long-chain fatty acid--CoA ligase [K01897; EC 6.2.1.3]
  NBZ79_02610: AMP-binding protein [K01897; EC 6.2.1.3]
  NBZ79_03210: AMP-binding protein [K01897; EC 6.2.1.3]
  NBZ79_03245: AMP-binding protein [K01897; EC 6.2.1.3]
  NBZ79_05745: AMP-binding protein [K01897; EC 6.2.1.3]
  NBZ79_06700: acyl--CoA ligase [K01897; EC 6.2.1.3]
  NBZ79_06730: acyl--CoA ligase [K01897; EC 6.2.1.3]
  NBZ79_11985: long-chain-fatty-acid--CoA ligase [K01897; EC 6.2.1.3]
  NBZ79_16090: AMP-binding protein [K01897; EC 6.2.1.3]
  NBZ79_18670: long-chain fatty acid--CoA ligase [K01897; EC 6.2.1.3]
  nudC (NBZ79_01985): NAD(+) diphosphatase [K03426; EC 3.6.1.22]
  NBZ79_08915: malonyl-CoA decarboxylase [K01578; EC 4.1.1.9]
  NBZ79_02450: aminotransferase class V-fold PLP-dependent enzyme [K00830; EC 2.6.1.44, 2.6.1.45, 2.6.1.51]
  NBZ79_11120: NADP-dependent isocitrate dehydrogenase [K00031; EC 1.1.1.42]
  NBZ79_13610: hydroxymethylglutaryl-CoA lyase [K01640; EC 4.1.3.4]
  NBZ79_03130: catalase [K03781; EC 1.11.1.6]
  NBZ79_11840: superoxide dismutase [K04564; EC 1.15.1.1]
  NBZ79_16025: aminotransferase class V-fold PLP-dependent enzyme [K00830; EC 2.6.1.44, 2.6.1.45, 2.6.1.51]
